EMBL GEMs Corynebacterium renale CIP 52 96: Glycolysis / Gluconeogenesis
Organism: Corynebacterium renale CIP 52 96
14 reactions and 16 genes.
The model file names no subsystems; reactions are grouped by the subsystem or pathway that their identifiers have in BiGG, VMH, KEGG or MetaCyc, so a group may be only a fragment of its pathway.

reaction | equation | compartment | EC | gene rule | PMID
ENO: Enolase | D-Glycerate 2-phosphate <-> H2O + Phosphoenolpyruvate | cytosol | 4.2.1.11 | - | -
PYK: Pyruvate kinase | ADP + H+ + Phosphoenolpyruvate -> ATP + Pyruvate | cytosol | 2.7.1.40 | WP_048379300.1 | -
LDH_L: L-lactate dehydrogenase | L-Lactate + NAD+ <-> H+ + NADH + Pyruvate | cytosol | 1.1.1.27 | WP_048381154.1 | -
FBA: Fructose-bisphosphate aldolase | D-Fructose 1,6-bisphosphate <-> Dihydroxyacetone phosphate + Glyceraldehyde 3-phosphate | cytosol | 4.1.2.13 | WP_048380915.1 | -
TPI: Triose-phosphate isomerase | Dihydroxyacetone phosphate <-> Glyceraldehyde 3-phosphate | cytosol | 5.3.1.1 | WP_048381631.1 | -
GAPD: Glyceraldehyde-3-phosphate dehydrogenase | Glyceraldehyde 3-phosphate + NAD+ + Phosphate <-> 3-Phospho-D-glyceroyl phosphate + H+ + NADH | cytosol | 1.2.1.59 | WP_048380375.1 or WP_048381626.1 | -
PGK: Phosphoglycerate kinase | 3-Phospho-D-glycerate + ATP <-> 3-Phospho-D-glyceroyl phosphate + ADP | cytosol | 2.7.2.3 | WP_048381629.1 | -
FBP: Fructose-bisphosphatase | D-Fructose 1,6-bisphosphate + H2O -> D-Fructose 6-phosphate + Phosphate | cytosol | 3.1.3.11 | WP_048380434.1 or WP_048381357.1 | -
PGM: Phosphoglycerate mutase | D-Glycerate 2-phosphate <-> 3-Phospho-D-glycerate | cytosol | 5.4.2.12 | WP_048378985.1 or WP_048379451.1 or WP_048380027.1 | -
G6PP: Glucose-6-phosphate phosphatase | D-Glucose 6-phosphate + H2O -> D-Glucose + Phosphate | cytosol | 3.1.3.9 | WP_048380347.1 or WP_048381173.1 | -
HEX1: Hexokinase (D-glucose:ATP) | ATP + D-Glucose -> ADP + D-Glucose 6-phosphate + H+ | cytosol | 2.7.1.2 | WP_048379393.1 | -
GLCP: Glycogen phosphorylase | Glycogen + Phosphate -> D-Glucose 1-phosphate | cytosol | - | - | -
GLGC: Glucose-1-phosphate adenylyltransferase | ATP + D-Glucose 1-phosphate + H+ -> ADPglucose + Diphosphate | cytosol | 2.7.7.27 | WP_048380929.1 | -
GLCS1: Glycogen synthase (ADPGlc) | ADPglucose -> ADP + Glycogen + H+ | cytosol | 2.4.1.21 | - | -

Genes: WP_048380915.1, WP_048380434.1, WP_048381357.1, WP_048380347.1, WP_048381173.1, WP_048380375.1, WP_048381626.1, WP_048380929.1, WP_048379393.1, WP_048381154.1, WP_048381629.1, WP_048378985.1, WP_048379451.1, WP_048380027.1, WP_048379300.1, WP_048381631.1